Organism: Sulfitobacter marinus. Proteins placed by automatic annotation (unreviewed entries).

Member: enoyl-[acyl-carrier-protein] reductase (NADH) (EC 1.3.1.9). Genes: SAMN04488040_1387 (A0A1I6RPM8), SAMN04488040_1878 (A0A1I6SET1), SAMN04488040_2782 (A0A1I6UJP7)
  a 2,3-saturated acyl-[ACP] + NAD(+) = a (2E)-enoyl-[ACP] + NADH + H(+) [RHEA:10240]
Member: beta-ketoacyl-[acyl-carrier-protein] synthase III (EC 2.3.1.180). Genes: fabH (SAMN04488040_1033, A0A1I6QXY3)
  malonyl-[ACP] + acetyl-CoA + H(+) = 3-oxobutanoyl-[ACP] + CO2 + CoA [RHEA:12080]
Member: 3-hydroxyacyl-[acyl-carrier-protein] dehydratase (EC 4.2.1.59). Genes: SAMN04488040_1389 (A0A1I6RQJ0)
  a (3R)-hydroxyacyl-[ACP] = a (2E)-enoyl-[ACP] + H2O [RHEA:13097]
Member: 3-oxoacyl-[acyl-carrier-protein] reductase (EC 1.1.1.100). Genes: SAMN04488040_0503 (A0A1I6Q4W1)
  a (3R)-hydroxyacyl-[ACP] + NADP(+) = a 3-oxoacyl-[ACP] + NADPH + H(+) [RHEA:17397]
Member: beta-ketoacyl-[acyl-carrier-protein] synthase I (EC 2.3.1.41); beta-ketoacyl-[acyl-carrier-protein] synthase II (EC 2.3.1.179). Genes: SAMN04488040_0506 (A0A1I6Q540)
  a fatty acyl-[ACP] + malonyl-[ACP] + H(+) = a 3-oxoacyl-[ACP] + holo-[ACP] + CO2 [RHEA:22836]
  (9Z)-hexadecenoyl-[ACP] + malonyl-[ACP] + H(+) = 3-oxo-(11Z)-octadecenoyl-[ACP] + holo-[ACP] + CO2 [RHEA:55040]
Other members. Genes: SAMN04488040_0478 (A0A1I6Q3L3), acpP (SAMN04488040_0504, A0A1I6Q5B2)

Pathway: fatty acid biosynthesis (lipid metabolism) in Sulfitobacter marinus.
